UMP biosynthesis via salvage pathway in Ruminiclostridium hungatei

Class: Pyrimidine metabolism. Proteins placed by automatic annotation (unreviewed entries).

Sub-pathway: UMP from uracil
Step 1 of 1: uracil phosphoribosyltransferase (EC 2.4.2.9). Genes: upp (CLHUN_14150, A0A1V4SNN9)
  UMP + diphosphate = 5-phospho-alpha-D-ribose 1-diphosphate + uracil [RHEA:13017]
